2740516.4 (emmamglass/ProbioticsAndWomensHealth): Ubiquinone and other terpenoid-quinone biosynthesis
Organism: Pseudomonas ceruminis
25 reactions and 41 genes.
The model file names no subsystems; reactions are grouped by the subsystem or pathway that their identifiers have in BiGG, VMH, KEGG or MetaCyc, so a group may be only a fragment of its pathway.
The model names genes by KEGG entries, such as ppi:YSA_01878. These are probably homologs, not this organism's own genes.

- L-Tyrosine + 2-Oxoglutarate ⇌ L-Glutamate + p-hydroxyphenylpyruvate in the cytosol. Tyrosine Transaminase (EC 2.6.1.1, 2.6.1.5, 2.6.1.57), encoded by ppi:YSA_01878 or pmut:DPM13_18890 or ppw:PputW619_2805 or sali:L593_13380 or ppw:PputW619_4248.
- p-hydroxyphenylpyruvate + O2 → Homogentisate + CO2 in the cytosol. 4-Hydroxyphenylpyruvate-Dioxygenase-Rxn.E (EC 1.13.11.27), encoded by ppw:PputW619_2225 or ctt:CtCNB1_3836 or ppg:PputGB1_2502.
- 2-Octaprenyl-3-methyl-5-hydroxy-6-methoxy-1,4-benzoquinone + S-Adenosyl-L-methionine ⇌ Ubiquinone-8 + S-Adenosyl-homocysteine + 3 H+ in the cytosol. R05614 (EC 2.1.1.64), encoded by psv:PVLB_06490 or pleo:OHA_1_02522 or ipa:Isop_0983 or pen:PSEEN0258 or ppw:PputW619_2371 or mtem:GCE86_23815 or cvc:BKX93_18250 or dti:Desti_4723 or haz:A9404_04705.
- 2-Octaprenyl-6-hydroxyphenol + S-Adenosyl-L-methionine ⇌ 2-Octaprenyl-6-methoxyphenol + S-Adenosyl-homocysteine + H+ in the cytosol. S-Adenosyl-L-Methionine:3-(All-Trans-Octaprenyl)Benzene-1,2-Diol 2-O-Methyltransferase (EC 2.1.1.222), encoded by psv:PVLB_06490 or pleo:OHA_1_02522 or ipa:Isop_0983 or pen:PSEEN0258 or ppw:PputW619_2371 or mtem:GCE86_23815 or cvc:BKX93_18250 or dti:Desti_4723 or haz:A9404_04705.
- 3-Polyprenylcatechol + S-Adenosyl-L-methionine ⇌ 2-Polyprenyl-6-methoxyphenol + S-Adenosyl-homocysteine + H+ in the cytosol. S-Adenosyl-L-Methionine:3-Polyprenylcatechol 1-O-Methyltransferase; (EC 2.1.1.-, 2.1.1.222), encoded by psv:PVLB_06490 or pleo:OHA_1_02522 or ipa:Isop_0983 or pen:PSEEN0258 or ppw:PputW619_2371 or mtem:GCE86_23815 or cvc:BKX93_18250 or dti:Desti_4723 or haz:A9404_04705.
- 2-Polyprenyl-3-methyl-5-hydroxy-6-methoxy-1,4-benzoquinone + S-Adenosyl-L-methionine ⇌ Q + S-Adenosyl-homocysteine in the cytosol. R08781 (EC 2.1.1.114, 2.1.1.64), encoded by psv:PVLB_06490 or pleo:OHA_1_02522 or ipa:Isop_0983 or pen:PSEEN0258 or ppw:PputW619_2371 or mtem:GCE86_23815 or cvc:BKX93_18250 or dti:Desti_4723 or haz:A9404_04705.
- 2-Polyprenyl-6-methoxy-1,4-benzoquinone + S-Adenosyl-L-methionine ⇌ 2-Polyprenyl-3-methyl-6-methoxy-1,4-benzoquinone + S-Adenosyl-homocysteine + H+ in the cytosol. R08774 (EC 2.1.1.201), encoded by psv:PVLB_02130 or cbu:CBU_2017 or haer:DU502_05910.
- 2dmmq7 + S-Adenosyl-L-methionine ⇌ S-Adenosyl-homocysteine + H+ + mql7 in the cytosol. S-Adenosyl-L-Methione:Demethylmenaquinone Methyltransferase (EC 2.1.1.163), encoded by psv:PVLB_02130 or cbu:CBU_2017 or haer:DU502_05910.
- Demethylmenaquinol + S-Adenosyl-L-methionine ⇌ S-Adenosyl-homocysteine + H+ + Menaquinol in the cytosol. S-adenosyl-L-methione:demethylmenaquinol methyltransferase (EC 2.1.1.163), encoded by psv:PVLB_02130 or cbu:CBU_2017 or haer:DU502_05910.
- mql7 + NADH + H+ ⇌ Menaquinol + NAD in the cytosol. Nadh:Menaquinone Oxidoreductase (EC 1.6.5.2), encoded by ppw:PputW619_1206 or esj:SJ05684_b55300 or sfk:KY5_4188c or rpj:N234_05925 or dgi:Desgi_2643 or dat:HRM2_16600 or salu:DC74_7706.
- NADPH + O2 + 2-Polyprenyl-3-methyl-6-methoxy-1,4-benzoquinone ⇌ 2-Polyprenyl-3-methyl-5-hydroxy-6-methoxy-1,4-benzoquinone + H2O + NADP in the cytosol. R08775 (EC 1.14.13.-), encoded by ppun:PP4_04590.
- O2 + 2-Polyprenyl-6-methoxyphenol ⇌ 2-Polyprenyl-6-methoxy-1,4-benzoquinone + H2O in the cytosol. R08773 (EC 1.14.13.-), encoded by ppw:PputW619_5024.
- 2-Succinyl-5-enolpyruvyl-6-hydroxy-3-cyclohexene-1-carboxylate → SHCHC + Pyruvate in the cytosol. 5-Enolpyruvoyl-6-Hydroxy-2-Succinylcyclohex-3-Ene-1-Carboxylate Pyruvate-Lyase [(1R,6R)-6-Hydroxy-2-Succinylcyclohexa-2,4-Diene-1-Carboxylate-Forming] (EC 4.2.99.20), encoded by llf:BCR17_07735 or sti:Sthe_3023.
- Chorismate → 4-Hydroxybenzoate + Pyruvate in the cytosol. chorismate pyruvate-lyase (4-hydroxybenzoate-forming) (EC 4.1.3.40), encoded by ppuh:B479_26315.
- 4-Hydroxybenzoate + Farnesylfarnesylgeraniol → 3-Octaprenyl-4-hydroxybenzoate + PPi + H+ in the cytosol. All-Trans-Octaprenyl-Diphosphate:4-Hydroxybenzoate 3-Octaprenyltransferase (EC 2.5.1.-, 2.5.1.39), encoded by ppw:PputW619_0156.
- Polyprenyl diphosphate + 4-Hydroxybenzoate ⇌ PPi + H+ + 4-Hydroxy-3-polyprenylbenzoate in the cytosol. Polyisopentenylpyrolinate:4-hydroxybenzoate nonaprenyltransferase (EC 2.5.1.-, 2.5.1.39), encoded by ppw:PputW619_0156.
- 2-Polyprenylphenol + CO2 ⇌ 4-Hydroxy-3-polyprenylbenzoate + H+ in the cytosol. 4-hydroxy-3-polyprenylbenzoate carboxy-lyase (EC 4.1.1.-), encoded by ppu:PP_0548 or ppw:PputW619_5036.
- 2-Octaprenylphenol + NADPH + O2 + H+ → 2-Octaprenyl-6-hydroxyphenol + H2O + NADP in the cytosol. rxn03394 (EC 1.14.13.-), encoded by ppuh:B479_25520.
- NADPH + O2 + H+ + 2-Polyprenylphenol ⇌ H2O + NADP + 3-Polyprenylcatechol in the cytosol. 2-polyprenylphenol,NADPH:oxygen oxidoreductase (6-hydroxylating), encoded by ppuh:B479_25520.
- 2-Octaprenyl-6-methoxy-1,4-benzoquinone + S-Adenosyl-L-methionine → 2-Octaprenyl-3-methyl-6-methoxy-1,4-benzoquinone + S-Adenosyl-homocysteine + H+ in the cytosol. rxn03397_c (EC 2.1.1.201), encoded by psv:PVLB_02130 or cbu:CBU_2017 or haer:DU502_05910.
- Demethylphylloquinone + S-Adenosyl-L-methionine → Vitamin K1 + S-Adenosyl-homocysteine + H+ in the cytosol. rxn04674 (EC 2.1.1.163), encoded by psv:PVLB_02130 or cbu:CBU_2017 or haer:DU502_05910.
- 4-Hydroxybenzoyl-CoA + H2O → CoA + H+ + 4-Hydroxybenzoate in the cytosol. 4-Hydroxybenzoyl-CoA hydrolase (EC 3.1.2.23), encoded by pfk:PFAS1_04955 or ppw:PputW619_3997.
- delta-Tocopherol + S-Adenosyl-L-methionine → beta-Tocopherol + S-Adenosyl-homocysteine + H+ in the cytosol. RXN-2562 (EC 2.1.1.95), encoded by gvi:glr3090 or moc:BB934_00915.
- gamma-Tocopherol + S-Adenosyl-L-methionine → Vitamin E + S-Adenosyl-homocysteine + H+ in the cytosol. S-adenosyl-L-methionine:gamma-tocopherol 5-O-methyltransferase (EC 2.1.1.95), encoded by gvi:glr3090 or moc:BB934_00915.
- Dehypoxanthine futalosine → Cyclic de-hypoxanthine futalosine + 2 H+ in the cytosol. R08588 (EC 1.21.-.-), encoded by tts:Ththe16_1102.

Genes: ppw:PputW619_2225, ctt:CtCNB1_3836, ppg:PputGB1_2502, ppw:PputW619_1206, esj:SJ05684_b55300, sfk:KY5_4188c, rpj:N234_05925, dgi:Desgi_2643, dat:HRM2_16600, salu:DC74_7706, ppi:YSA_01878, pmut:DPM13_18890, ppw:PputW619_2805, sali:L593_13380, ppw:PputW619_4248, psv:PVLB_06490, pleo:OHA_1_02522, ipa:Isop_0983, pen:PSEEN0258, ppw:PputW619_2371, mtem:GCE86_23815, cvc:BKX93_18250, dti:Desti_4723, haz:A9404_04705, llf:BCR17_07735, sti:Sthe_3023, ppuh:B479_26315, ppu:PP_0548, ppw:PputW619_5036, ppuh:B479_25520, psv:PVLB_02130, cbu:CBU_2017, haer:DU502_05910, pfk:PFAS1_04955, ppw:PputW619_3997, ppun:PP4_04590, ppw:PputW619_5024, gvi:glr3090, moc:BB934_00915, ppw:PputW619_0156, tts:Ththe16_1102